Pathway: Protein export - Prosthecochloris sp. GSB1
KEGG pathway pros03060
Organism: Prosthecochloris sp. GSB1 (Prokaryotes > Bacteria > Chlorobiota > Prosthecochloris)
Genes are placed on KEGG's reference pathway by orthology. The organism may not use every step.
Class: Genetic Information Processing > Folding, sorting and degradation

## Genes
- CHL67_10775: preprotein translocase subunit SecY [K03076]
- CHL67_01455: preprotein translocase subunit SecE [K03073]
- CHL67_07215: preprotein translocase subunit SecG [K03075]
- secF (CHL67_00070): protein translocase subunit SecF [K03074]
- secD (CHL67_00065): protein translocase subunit SecD [K12257]
- yajC (CHL67_11025): preprotein translocase subunit YajC [K03210]
- CHL67_11805: protein translocase component YidC [K03217]
- CHL67_06395: preprotein translocase subunit SecA [K03070; EC 7.4.2.8]
- CHL67_06310: signal recognition particle protein [K03106; EC 3.6.5.4]
- ffs (CHL67_11485): signal recognition particle sRNA small type [K01983]
- CHL67_01765: signal recognition particle-docking protein FtsY [K03110]
- CHL67_10395: arsenic-transporting ATPase [K01551; EC 7.3.2.7, 7.3.-.-]
- CHL67_03095: arsenic-transporting ATPase [K01551; EC 7.3.2.7, 7.3.-.-]
- CHL67_01110: arsenic-transporting ATPase [K01551; EC 7.3.2.7, 7.3.-.-]
- CHL67_00480: arsenic-transporting ATPase [K01551; EC 7.3.2.7, 7.3.-.-]
- CHL67_10410: arsenic-transporting ATPase [K01551; EC 7.3.2.7, 7.3.-.-]
- CHL67_04700: arsenic-transporting ATPase [K01551; EC 7.3.2.7, 7.3.-.-]
- CHL67_09005: twin-arginine translocase TatA/TatE family subunit [K03116]
- tatC (CHL67_05410): twin-arginine translocase subunit TatC [K03118]
- lepB (CHL67_03425): signal peptidase I [K03100; EC 3.4.21.89]
- lspA (CHL67_08035): signal peptidase II [K03101; EC 3.4.23.36]
- CHL67_02425: hypothetical protein [K13280; EC 3.4.21.89]
